Organism: Salmonirosea aquatica. Proteins placed by automatic annotation (unreviewed entries).

Sub-pathway: 1-deoxy-D-xylulose 5-phosphate from D-glyceraldehyde 3-phosphate and pyruvate
Step 1 of 1: 1-deoxy-D-xylulose-5-phosphate synthase (EC 2.2.1.7). Genes: dxs (GBK04_09710, A0A7C9BBU5)
  D-glyceraldehyde 3-phosphate + pyruvate + H(+) = 1-deoxy-D-xylulose 5-phosphate + CO2 [RHEA:12605]

Pathway: 1-deoxy-D-xylulose 5-phosphate biosynthesis (metabolic intermediate biosynthesis) in Salmonirosea aquatica.
